GPC5
Organism: Ovis aries

Ligands in cell-cell communication lists:
- LRRTM4: listed by ConnectomeDB2025; inferred from the human pair; PMID 23911103
- SHH: listed by ConnectomeDB2025; inferred from the human pair; PMID 21339334
- WNT3A: listed by ConnectomeDB2025; inferred from the human pair; PMID 27157618